Organism: Calamus simplicifolius
Source: MapMan bin assignment (PLAZA 5.0)

Genes assigned to this bin (2):
- CALSI_Maker00000392
- CALSI_Maker00004311

MapMan bin: DNA damage response > DNA damage sensing and signalling > DNA damage response regulator (SOG1)
Identifier: 14.1.2
Parent bin: DNA damage response > DNA damage sensing and signalling
